# Nicotinate and nicotinamide metabolism - Natrinema halophilum
KEGG pathway haly00760
Organism: Natrinema halophilum (Prokaryotes > Archaea > Methanobacteriota > Natrinema)
Projected from a reference pathway through KEGG orthologs, so not all of it need apply to this organism.
Class: Metabolism > Metabolism of cofactors and vitamins

NAD biosynthesis, aspartate => quinolinate => NAD (module M00115, partly present)
1) L-Aspartate => Iminoaspartate. L-Aspartate + Oxygen <=> Iminoaspartate + Hydrogen peroxide (R00481, EC 1.4.3.16). Catalysed by L-aspartate oxidase: HYG82_17890.
2) Iminoaspartate => Quinolinate. Quinolinate + 2 H2O + Orthophosphate <=> Iminoaspartate + Glycerone phosphate (R04292, EC 2.5.1.72). Catalysed by quinolinate synthase: nadA (HYG82_17885).
3) Quinolinate => Nicotinate D-ribonucleotide. Nicotinate D-ribonucleotide + Diphosphate + CO2 <=> Quinolinate + 5-Phospho-alpha-D-ribose 1-diphosphate (R03348, EC 2.4.2.19). Catalysed by nicotinate-nucleotide pyrophosphorylase (carboxylating): nadC (HYG82_17900).
4) Nicotinate D-ribonucleotide <=> Deamino-NAD+. ATP + Nicotinate D-ribonucleotide <=> Diphosphate + Deamino-NAD+ (R03005, EC 2.7.7.1). Catalysed by nicotinamide-nucleotide adenylyltransferase: HYG82_16320.
5) Deamino-NAD+ => NAD+. ATP + Deamino-NAD+ + Ammonia <=> AMP + Diphosphate + NAD+ (R00189, EC 6.3.1.5). Catalysed by NAD+ synthase: HYG82_10780, HYG82_15910.

Further reactions
  Succinate semialdehyde => Succinate. Succinate semialdehyde + NAD+ + H2O <=> Succinate + NADH + H+ (R00713, EC 1.2.1.16). Catalysed by succinate-semialdehyde dehydrogenase / glutarate-semialdehyde dehydrogenase: HYG82_03210, HYG82_12785.
  Succinate semialdehyde => Succinate. Succinate semialdehyde + NADP+ + H2O <=> Succinate + NADPH + H+ (R00714, EC 1.2.1.16, 1.2.1.79). Catalysed by succinate-semialdehyde dehydrogenase / glutarate-semialdehyde dehydrogenase: HYG82_03210, HYG82_12785.
  Nicotinate D-ribonucleotide <=> Nicotinate. Nicotinate D-ribonucleotide + Diphosphate + ADP + Orthophosphate <=> Nicotinate + 5-Phospho-alpha-D-ribose 1-diphosphate + ATP + H2O + H+ (R01724, EC 6.3.4.21). Catalysed by nicotinate phosphoribosyltransferase: HYG82_17985.
  Nicotinate D-ribonucleotide => Nicotinate D-ribonucleoside. Nicotinate D-ribonucleotide + H2O <=> Nicotinate D-ribonucleoside + Orthophosphate (R03346, EC 3.1.3.5). Catalysed by 5'/3'-nucleotidase: surE (HYG82_00390), surE (HYG82_18570).
  Nicotinamide D-ribonucleotide <=> NAD+. ATP + Nicotinamide D-ribonucleotide <=> Diphosphate + NAD+ (R00137, EC 2.7.7.1). Catalysed by nicotinamide-nucleotide adenylyltransferase: HYG82_16320.
  NAD+ => NADP+. ATP + NAD+ <=> ADP + NADP+ (R00104, EC 2.7.1.23). Catalysed by NAD+ kinase: HYG82_15870, HYG82_18725.
  NAD+ => Nicotinamide. NAD+ + Histone N6-acetyl-L-lysine + H2O <=> Nicotinamide + Histone-L-lysine + O-Acetyl-ADP-ribose + H+ (R10633, EC 2.3.1.286). Catalysed by NAD-dependent protein deacetylase/lipoamidase: HYG82_09050.
  NAD+ => Nicotinamide. NAD+ + Protein N6-acetyl-L-lysine + H2O <=> Nicotinamide + Protein lysine + O-Acetyl-ADP-ribose + H+ (R10634, EC 2.3.1.286). Catalysed by NAD-dependent protein deacetylase/lipoamidase: HYG82_09050.
  NAD+ <=> NADP+. NADPH + NAD+ + H+ <=> NADP+ + NADH + H+ (R13176, EC 7.1.1.1). Catalysed by proton-translocating NAD(P)+ transhydrogenase subunit alpha: HYG82_23015, HYG82_23020; proton-translocating NAD(P)+ transhydrogenase subunit beta: HYG82_23025.
  Nicotinamide D-ribonucleotide => Nicotinate D-ribonucleotide. Nicotinamide D-ribonucleotide + H2O <=> Nicotinate D-ribonucleotide + Ammonia (R02322, EC 3.5.1.42). Catalysed by nicotinamide-nucleotide amidase: HYG82_05115.
  Nicotinamide D-ribonucleotide => Nicotinamide-beta-riboside. Nicotinamide D-ribonucleotide + H2O <=> Nicotinamide-beta-riboside + Orthophosphate (R02323, EC 3.1.3.5). Catalysed by 5'/3'-nucleotidase: surE.
